Organism: Candidatus Korarchaeum cryptofilum OPF8, genome GCF_000019605.1 (Other_Archaea); 2 of 8 orthologous groups of one pathway present.

- UbiE, Ubiquinone/menaquinone biosynthesis C-methylase UbiE/MenG (COG2226): KCR_RS02120 (WP_289230774.1, 160 aa), KCR_RS03035 (WP_012309242.1, 262 aa), KCR_RS04110 (WP_187146606.1, 239 aa), KCR_RS04990 (WP_012309609.1, 214 aa)
- BioF, 7-keto-8-aminopelargonate synthetase (COG0156; EC 2.3.1.47): KCR_RS03240 (WP_012309282.1, 394 aa)
Not found in this genome: CypX (COG2124), BioW (COG1424), BioA (COG0161), BioD (COG0132), BioB (COG0502), BirA2 (COG0340)

Pathway or system: Biotin biosynthesis.
